Organism: Solanum tuberosum
Source: MapMan bin assignment (Mercator4 v7, UniTato)

Genes assigned to this bin (2):
- Soltu.DM.12G028430
- Soltu.DM.07G020660

MapMan bin: 4 > 2 > 2 > 8 > 4
Identifier: 4.2.2.8.4
Parent bin: Amino acid metabolism > aspartate group amino acid biosynthesis > aspartate-derived amino acids > isoleucine biosynthesis
